Bifidobacterium breve 689b: enzymatic reactions outside pathways, EC 2.8

Source: Bifidobacterium_breve_689b_PGDB

Reactions:
- a sulfurated [sulfur carrier] + hydrogen cyanide => an unsulfurated [sulfur carrier] + thiocyanate + H+ (EC 2.8.1.1; RXN0-6359)
   enzyme: Thiosulfate sulfurtransferase PspE, encoded by pspE (KFKCNJGC_00720)
- S-sulfanylglutathione + sulfite + H+ <=> glutathione + thiosulfate (EC 2.8.1.1; RXN-19040)
   enzyme: Thiosulfate sulfurtransferase PspE, encoded by pspE (KFKCNJGC_00720)
- 2 S-adenosyl-L-methionine + N6-(3-methylbut-2-en-1-yl)-adenosine37 in tRNA + a sulfurated [sulfur carrier] + a reduced two electron carrier => 2-(methylsulfanyl)-N6-prenyladenosine37 in tRNA + S-adenosyl-L-homocysteine + an unsulfurated [sulfur carrier] + 5'-deoxyadenosine + L-methionine + an oxidized electron carrier + 2 H+ (EC 2.8.4.3; RXN0-5063)
   enzyme: tRNA-2-methylthio-N(6)-dimethylallyladenosine synthase, encoded by miaB (KFKCNJGC_01237)
- L-cysteine + a carboxy-adenylated-[ThiS sulfur-carrier protein] + a reduced two electron carrier => L-alanine + a thiocarboxylated-[ThiS sulfur-carrier protein] + AMP + an oxidized electron carrier + 2 H+ (EC 2.8.1.7; RXN-20037)
   enzyme: IscS-like cysteine desulfurase, encoded by iscS (KFKCNJGC_01266)
   enzyme: putative cysteine desulfurase, encoded by csd (KFKCNJGC_00938)
- L-cysteine + a [TusA]-L-cysteine => L-alanine + a [TusA sulfur-carrier protein]-S-sulfanyl-L-cysteine (EC 2.8.1.7; RXN-22700)
   enzyme: IscS-like cysteine desulfurase, encoded by iscS (KFKCNJGC_01266)
   enzyme: putative cysteine desulfurase, encoded by csd (KFKCNJGC_00938)
- L-cysteine + a [molybdopterin synthase sulfurtransferase]-L-cysteine => L-alanine + a [molybdopterin synthase sulfurtransferase]-S-sulfanyl-L-cysteine (EC 2.8.1.7; RXN-22698)
   enzyme: IscS-like cysteine desulfurase, encoded by iscS (KFKCNJGC_01266)
   enzyme: putative cysteine desulfurase, encoded by csd (KFKCNJGC_00938)
